Organism: Mus musculus (translated from human by orthology)
Evidence: text mining, prediction, high-throughput screens or automatic expansion of pathway diagrams; not curated as such by hand

Text-mined or predicted regulation:
Transcription factors without a cited paper, each regulates transcription of [this gene product]: Foxa1, Foxp1, Prdm14 [PAZAR, DoRothEA confidence D]

Target: Arhgef5
Identifier: E9Q7D5
Protein name: Rho guanine nucleotide exchange factor 5